Organism: Arabidopsis thaliana
Source: MapMan bin assignment (Mercator4 X4, Ensembl Plants 39)

Genes assigned to this bin (9):
- AT3G12620 (Protein phosphatase 2C family protein)
- AT3G17090 (Protein phosphatase 2C family protein)
- AT3G51370 (Protein phosphatase 2C family protein)
- AT3G55050 (Protein phosphatase 2C family protein)
- AT4G33920 (Protein phosphatase 2C family protein)
- AT4G38520 (Protein phosphatase 2C family protein)
- AT5G02760 (Protein phosphatase 2C family protein)
- AT5G06750 (Protein phosphatase 2C family protein)
- AT5G66080 (Protein phosphatase 2C family protein)

MapMan bin: Protein modification > dephosphorylation > serine/threonine protein phosphatase superfamily > PPM/PP2C Mn/Mg-dependent phosphatase families > clade D phosphatase
Identifier: 18.10.1.2.4
Parent bin: Protein modification > dephosphorylation > serine/threonine protein phosphatase superfamily > PPM/PP2C Mn/Mg-dependent phosphatase families
